MapMan bin: External stimuli response > light > red/far red light > phytochrome-mediated agravitropism > regulatory protein (GIL1)
Species: Arabidopsis thaliana
Database: MapMan bin assignment (MapMan store resource 532)
Identifier: 26.1.1.9.1
Parent bin: External stimuli response > light > red/far red light > phytochrome-mediated agravitropism

Genes assigned to this bin (1):
- GIL1 (glucose-6-phosphate isomerase, putative (DUF641))
